Organism: Flavobacterium alvei. Proteins placed by automatic annotation (unreviewed entries).

Member: glucuronate isomerase (EC 5.3.1.12). Genes: uxaC (C3L50_04610, A0A2S5ADX6)
  D-glucuronate = D-fructuronate [RHEA:13049]
  aldehydo-D-galacturonate = keto-D-tagaturonate [RHEA:27702]
Member: mannonate dehydratase (EC 4.2.1.8). Genes: uxuA (C3L50_14020, A0A2S5A587), uxuA (C3L50_02120, A0A2S5AGU2)
  D-mannonate = 2-dehydro-3-deoxy-D-gluconate + H2O [RHEA:20097]

Pathway: pentose and glucuronate interconversion (carbohydrate metabolism) in Flavobacterium alvei.
